Phosphatidylglycerol biosynthesis in Aeromonas dhakensis

Class: Phospholipid metabolism. Proteins placed by automatic annotation (unreviewed entries).

Sub-pathway: phosphatidylglycerol from CDP-diacylglycerol
Step 2 of 2: phosphatidylglycerophosphatase (EC 3.1.3.27). Genes: HMPREF1171_00146 (K1JE16)
  a 1,2-diacyl-sn-glycero-3-phospho-(1'-sn-glycero-3'-phosphate) + H2O = a 1,2-diacyl-sn-glycero-3-phospho-(1'-sn-glycerol) + phosphate [RHEA:33751]
